Phosphatidylglycerol biosynthesis in Frieseomelitta varia

Class: Phospholipid metabolism. Proteins placed by automatic annotation (unreviewed entries).

Sub-pathway: phosphatidylglycerol from CDP-diacylglycerol
Step 1 of 2: CDP-diacylglycerol--glycerol-3-phosphate 1-phosphatidyltransferase (EC 2.7.8.5). Genes: E2986_09814 (A0A833SNY6)
  a CDP-1,2-diacyl-sn-glycerol + sn-glycerol 3-phosphate = a 1,2-diacyl-sn-glycero-3-phospho-(1'-sn-glycero-3'-phosphate) + CMP + H(+) [RHEA:12593]
